Organism: Mus musculus (translated from human by orthology)
Evidence: text mining, prediction, high-throughput screens or automatic expansion of pathway diagrams; not curated as such by hand

Text-mined or predicted regulation:
Transcription factors without a cited paper, each regulates transcription of [this gene product]: Cebpa, Ctcf, Sox2, Stat1, Tfap2c, Vdr, Znf263 [PAZAR, DoRothEA confidence D]; Egr1 [JASPAR, PAZAR, DoRothEA confidence C]; Ets2, Etv4 [RegNetwork, TRED, DoRothEA confidence D]

Target: Surf1
Identifier: P09925
Protein name: Surfeit locus protein 1